Pathway: Homologous recombination - Nocardia brasiliensis
KEGG pathway nbr03440
Organism: Nocardia brasiliensis (Prokaryotes > Bacteria > Actinomycetota > Nocardia)
The steps and any description are KEGG's general ones. This genome's genes are matched to them by orthology.
Class: Genetic Information Processing > Replication and repair

Genes
- O3I_008560: Single-strand DNA binding protein (modular protein) [K03111]
- O3I_024245: single-strand binding protein [K03111]
- O3I_024255: single-stranded DNA-binding protein [K03111]
- O3I_041405: single-stranded DNA-binding protein [K03111]
- recF (O3I_000015): recombination protein F [K03629]
- recO (O3I_009725): DNA repair protein RecO [K03584]
- recR (O3I_001435): recombination protein RecR [K06187]
- recA (O3I_030025): recombinase [K03553]
- O3I_012555: DNA polymerase I [K02335; EC 2.7.7.7]
- ruvA (O3I_028840): Holliday junction DNA helicase RuvA [K03550]
- ruvB (O3I_028835): Holliday junction DNA helicase RuvB [K03551; EC 5.6.2.4]
- ruvC (O3I_028845): Holliday junction resolvase [K01159; EC 3.1.21.10]
- O3I_031590: ATP-dependent DNA helicase RecG [K03655; EC 5.6.2.4]
- O3I_027410: RecB protein [K03582; EC 3.1.11.5]
- O3I_027415: exodeoxyribonuclease V subunit gamma [K03583; EC 3.1.11.5]
- O3I_027405: RecD protein [K03581; EC 3.1.11.5]
- dnaE (O3I_011965): DNA polymerase III subunit alpha [K02337; EC 2.7.7.7]
- dnaE (O3I_014630): DNA polymerase III subunit alpha [K02337; EC 2.7.7.7]
- O3I_000010: DNA polymerase III subunit beta [K02338; EC 2.7.7.7]
- O3I_030885: transcriptional regulator [K02338; EC 2.7.7.7]
- O3I_001375: DNA polymerase III subunits gamma and tau [K02343; EC 2.7.7.7]
- O3I_009310: hypothetical protein [K02340; EC 2.7.7.7]
- O3I_001935: DNA polymerase III subunit delta' [K02341; EC 2.7.7.7]
- O3I_011470: hypothetical protein [K02342; EC 2.7.7.7]
- O3I_028200: primosome assembly protein PriA [K04066; EC 5.6.2.4]
